Organism: Halomonas campaniensis. Proteins placed by automatic annotation (unreviewed entries).

Sub-pathway: (R)-lactate from methylglyoxal
Step 1 of 2: lactoylglutathione lyase (EC 4.4.1.5). Genes: BDK63_000444 (A0A7W5K0C3)
  (R)-S-lactoylglutathione = methylglyoxal + glutathione [RHEA:19069]
Step 2 of 2: hydroxyacylglutathione hydrolase (EC 3.1.2.6). Genes: gloB (JI62_17215, A0A246RVU4), gloB (BDK63_003271, A0A7W5PC89)
  an S-(2-hydroxyacyl)glutathione + H2O = a 2-hydroxy carboxylate + glutathione + H(+) [RHEA:21864]

Not placed at a step:
Other members. Genes: JI62_21185 (A0A246RUN6)

Pathway: methylglyoxal degradation (secondary metabolite metabolism) in Halomonas campaniensis.
